Pathway: Taurine and hypotaurine metabolism - Psychrobacter arcticus
KEGG pathway par00430
Organism: Psychrobacter arcticus (Prokaryotes > Bacteria > other Gammaproteobacteria > Psychrobacter)
Derived from the reference map by orthology, which does not show that the pathway is active here.
Class: Metabolism > Metabolism of other amino acids

[Phosphate acetyltransferase-acetate kinase pathway, acetyl-CoA => acetate (module M00579, complete in this genome)]
Step 1: Acetyl-CoA <=> Acetyl phosphate. Acetyl-CoA + Orthophosphate <=> CoA + Acetyl phosphate (R00230, EC 2.3.1.8). Catalysed by phosphate acetyltransferase: Psyc_0196.
Step 2: Acetyl phosphate <=> Acetate. ATP + Acetate <=> ADP + Acetyl phosphate (R00315, EC 2.7.2.1). Catalysed by acetate kinase: Psyc_0197.

[Further reactions]
L-Glutamate => 2-Oxoglutarate. L-Glutamate + NAD+ + H2O <=> 2-Oxoglutarate + Ammonia + NADH + H+ (R00243, EC 1.4.1.2). Catalysed by glutamate dehydrogenase: gdhA2 (Psyc_1062).
Taurine => 5-L-Glutamyl-taurine. (5-L-Glutamyl)-peptide + Taurine <=> Peptide + 5-L-Glutamyl-taurine (R01687, EC 2.3.2.2). Catalysed by gamma-glutamyltranspeptidase / glutathione hydrolase: ggt (Psyc_1176).

[Modules complete in this genome]
Phosphate acetyltransferase-acetate kinase pathway, acetyl-CoA => acetate (M00579)
